Photosynthesis > photophosphorylation > photosystem II > PS-II complex > component PsbW
Lolium perenne, MapMan bin assignment (PLAZA 5.0)

Identifier: 1.1.1.2.11
Parent bin: Photosynthesis > photophosphorylation > photosystem II > PS-II complex

Genes assigned to this bin (2):
- V3.Lp_chr3_0G19620
- V3.Lp_chr1_0G17264
